One subsystem of 441162.11 (emmamglass/ProbioticsAndWomensHealth), a genome-scale metabolic model of Burkholderia oklahomensis C6786: 4 reactions and 7 genes.
The model file names no subsystems; reactions are grouped by the subsystem or pathway that their identifiers have in BiGG, VMH, KEGG or MetaCyc, so a group may be only a fragment of its pathway.
The model names genes by KEGG entries, such as boc:BG90_3079. These are probably homologs, not this organism's own genes.

reaction | equation | compartment | EC | gene rule | PMID
rxn07804 | Trinitrotoluene + 2 NADPH + 2 H+ ⇌ 4-Hydroxylamino-2,6-dinitrotoluene + H2O + 2 NADP | cytosol | 1.-.-.- | boc:BG90_3079 or pmeg:FNZ07_14645 or boc:BG90_4574 or boc:BG90_6070 or pchi:PC41400_01005 or har:HEAR1430 | -
rxn07807 | 2 NADH + 2 H+ + Trinitrotoluene ⇌ H2O + 2 NAD + 4-Hydroxylamino-2,6-dinitrotoluene | cytosol | 1.-.-.- | boc:BG90_3079 or pmeg:FNZ07_14645 or boc:BG90_4574 or boc:BG90_6070 or pchi:PC41400_01005 or har:HEAR1430 | -
rxn07832 | 2 NADH + 2 H+ + Trinitrotoluene ⇌ 2-Hydroxylamino-4,6-dinitrotoluene + H2O + 2 NAD | cytosol | 1.-.-.- | boc:BG90_3079 or pmeg:FNZ07_14645 or boc:BG90_4574 or boc:BG90_6070 or pchi:PC41400_01005 or har:HEAR1430 | -
acetyl-CoA:2,4-diamino-6-nitrotoluene N-acetyltransferase | 2,4-Diamino-6-nitrotoluene + Acetyl-CoA → 4-Acetamido-2-amino-6-nitrotoluene + CoA | cytosol | 2.3.1.5 | mavi:RC58_16695 | -

Subsystem: Nitrotoluene degradation